NAD biosynthesis in Tessaracoccus flavescens SST-39T

Genome GCF_001998865.1 (Actinomycetota); 4 of 9 orthologous groups present.

- PncB, Nicotinate phosphoribosyltransferase (COG1488; EC 6.3.4.21): BW733_RS13515 (WP_237268201.1, 450 aa)
  5-phospho-alpha-D-ribose 1-diphosphate + nicotinate + ATP + H2O = nicotinate beta-D-ribonucleotide + ADP + phosphate + diphosphate
- NadD, Nicotinate mononucleotide adenylyltransferase (COG1057; EC 2.7.7.18): BW733_RS01230 (WP_237268354.1, 201 aa)
  nicotinate beta-D-ribonucleotide + ATP + H(+) = deamido-NAD(+) + diphosphate
- NadE, NAD+ synthase (COG0171; EC 6.3.1.5): BW733_RS09545 (WP_077350000.1, 695 aa)
  deamido-NAD(+) + NH4(+) + ATP = AMP + diphosphate + NAD(+) + H(+)
- PncC, Nicotinamide mononucleotide deamidase (COG1546; EC 3.5.1.42): BW733_RS15095 (WP_077351770.1, 159 aa)
  beta-nicotinamide D-ribonucleotide + H2O = nicotinate beta-D-ribonucleotide + NH4(+)
Not found in this genome: NadB (COG0029), NadA (COG0379), NadC (COG0157), NadR (COG1056), NadR3 (COG3172)
